Nutrient uptake > nitrogen assimilation > ammonium assimilation > glutamine synthetase activities > cytosolic glutamine synthetase (GLN1)
Setaria italica, MapMan bin assignment (PLAZA 5.0)

Identifier: 25.1.4.1.1
Parent bin: Nutrient uptake > nitrogen assimilation > ammonium assimilation > glutamine synthetase activities

Genes assigned to this bin (3):
- Seita.1G311400
- Seita.9G118300
- Seita.9G485600
